MapMan bin: Protein biosynthesis > ribosome biogenesis > rRNA biosynthesis > ITS2 rRNA removal > pre-rRNA cleavage factor (LAS1)
Species: Allium sativum
Database: MapMan bin assignment (PLAZA 5.0)
Identifier: 17.1.1.9.1
Parent bin: Protein biosynthesis > ribosome biogenesis > rRNA biosynthesis > ITS2 rRNA removal

Genes assigned to this bin (1):
- Asa1G04248
